Organism: Calamus simplicifolius
Source: MapMan bin assignment (PLAZA 5.0)

Genes assigned to this bin (3):
- CALSI_Maker00001059
- CALSI_Maker00001060
- CALSI_Maker00044609

MapMan bin: Secondary metabolism > phenolics > flavonoid biosynthesis > flavonol glycosides > flavonol-3-O-rhamnosyltransferase
Identifier: 9.2.2.7.2
Parent bin: Secondary metabolism > phenolics > flavonoid biosynthesis > flavonol glycosides
